Organism: Desulfopila aestuarii DSM 18488. Proteins placed by automatic annotation (unreviewed entries).

Member: aconitate hydratase (EC 4.2.1.3); 2-methylisocitrate dehydratase (EC 4.2.1.99). Genes: SAMN02745220_02959 (A0A1M7YAN9)
  citrate = D-threo-isocitrate [RHEA:10336]
  (2S,3R)-3-hydroxybutane-1,2,3-tricarboxylate = 2-methyl-cis-aconitate + H2O [RHEA:17941]

Pathway: propanoate degradation (organic acid metabolism) in Desulfopila aestuarii DSM 18488.
